Organism: Buttiauxella warmboldiae. Proteins placed by automatic annotation (unreviewed entries).

Sub-pathway: 5-aminolevulinate from L-glutamyl-tRNA(Glu)
Step 1 of 2: glutamyl-tRNA reductase (EC 1.2.1.70). Genes: hemA (EHN07_10335, A0A3N5DQ73)
  (S)-4-amino-5-oxopentanoate + tRNA(Glu) + NADP(+) = L-glutamyl-tRNA(Glu) + NADPH + H(+) [RHEA:12344]
Step 2 of 2: glutamate-1-semialdehyde 2,1-aminomutase (EC 5.4.3.8). Genes: hemL (EHN07_00630, A0A3N5DTC5)
  (S)-4-amino-5-oxopentanoate = 5-aminolevulinate [RHEA:14265]

Sub-pathway: coproporphyrinogen-III from 5-aminolevulinate
Step 1 of 4: porphobilinogen synthase (EC 4.2.1.24). Genes: hemB (EHN07_12160, A0A3N5DLQ9)
  2 5-aminolevulinate = porphobilinogen + 2 H2O + H(+) [RHEA:24064]
Step 2 of 4: hydroxymethylbilane synthase (EC 2.5.1.61). Genes: hemC (EHN07_11970, A0A3N5DCH8)
  4 porphobilinogen + H2O = hydroxymethylbilane + 4 NH4(+) [RHEA:13185]
Step 3 of 4: uroporphyrinogen-III synthase (EC 4.2.1.75). Genes: EHN07_11965 (A0A3N5E4B7)
  hydroxymethylbilane = uroporphyrinogen III + H2O [RHEA:18965]
Step 4 of 4: uroporphyrinogen decarboxylase (EC 4.1.1.37). Genes: hemE (EHN07_18570, A0A3N5D1P6)
  uroporphyrinogen III + 4 H(+) = coproporphyrinogen III + 4 CO2 [RHEA:19865]

Sub-pathway: protoporphyrinogen-IX from coproporphyrinogen-III (AdoMet route)
Step 1 of 1: coproporphyrinogen dehydrogenase (EC 1.3.98.3). Genes: hemN (EHN07_18945, A0A3N5DK88)
  coproporphyrinogen III + 2 S-adenosyl-L-methionine = protoporphyrinogen IX + 2 5'-deoxyadenosine + 2 L-methionine + 2 CO2 [RHEA:15425]

Sub-pathway: protoporphyrinogen-IX from coproporphyrinogen-III (O2 route)
Step 1 of 1: coproporphyrinogen oxidase (EC 1.3.3.3). Genes: hemF (EHN07_18765, A0A3N5D2B4)
  coproporphyrinogen III + O2 + 2 H(+) = protoporphyrinogen IX + 2 CO2 + 2 H2O [RHEA:18257]

Sub-pathway: protoporphyrin-IX from protoporphyrinogen-IX
Step 1 of 1: protoporphyrinogen IX dehydrogenase (quinone) (EC 1.3.5.3). Genes: hemG (EHN07_12205, A0A3N5DWL8)
  protoporphyrinogen IX + 3 a quinone = protoporphyrin IX + 3 a quinol [RHEA:65032]
  protoporphyrinogen IX + 3 a ubiquinone = protoporphyrin IX + 3 a ubiquinol [RHEA:63936]
  protoporphyrinogen IX + 3 a menaquinone = protoporphyrin IX + 3 a menaquinol [RHEA:27409]

Pathway: protoporphyrin-IX biosynthesis (porphyrin-containing compound metabolism) in Buttiauxella warmboldiae.
